Organism: Mesorhizobium neociceri. Proteins placed by automatic annotation (unreviewed entries).

Sub-pathway: CO(2) and NH(3) from urea (urease route)
Step 1 of 1: urease (EC 3.5.1.5). Genes: ureB (H0241_06410, A0A838B1L4), ureA (H0241_06395, A0A838B248), ureC (H0241_06425, A0A838B342)
  urea + 2 H2O + H(+) = hydrogencarbonate + 2 NH4(+) [RHEA:20557]

Pathway: urea degradation (nitrogen metabolism) in Mesorhizobium neociceri.
